Pathway: DNA replication - Sinorhizobium meliloti GR4
KEGG pathway smeg03030
Organism: Sinorhizobium meliloti GR4 (Prokaryotes > Bacteria > Alphaproteobacteria > Sinorhizobium)
Genes are placed on KEGG's reference pathway by orthology. The organism may not use every step.
Class: Genetic Information Processing > Replication and repair

Genes
* C770_GR4Chr0006: DNA polymerase III, epsilon subunit, Proteobacterial [K02342; EC 2.7.7.7]
* C770_GR4pC1295: DNA polymerase III, epsilon subunit and related 3-5 exonuclease [K02342; EC 2.7.7.7]
* C770_GR4Chr1305: DNA-directed DNA polymerase III (polc) [K02337; EC 2.7.7.7]
* C770_GR4Chr0238: DNA polymerase III, subunit gamma and tau [K02343; EC 2.7.7.7]
* C770_GR4Chr1634: DNA polymerase III subunit delta [K02341; EC 2.7.7.7]
* C770_GR4Chr3429: DNA polymerase III, delta subunit [K02340; EC 2.7.7.7]
* C770_GR4Chr1165: DNA polymerase III, chi subunit [K02339; EC 2.7.7.7]
* C770_GR4Chr0343: DNA polymerase III, beta subunit [K02338; EC 2.7.7.7]
* C770_GR4Chr1141: replicative DNA helicase [K02314; EC 5.6.2.3]
* C770_GR4Chr2424: DNA primase, catalytic core [K02316; EC 2.7.7.101]
* C770_GR4Chr1581: single stranded DNA-binding protein (ssb) [K03111]
* C770_GR4Chr0914: Ribonuclease HI [K03469; EC 3.1.26.4]
* C770_GR4Chr0836: Ribonuclease HII [K03470; EC 3.1.26.4]
* C770_GR4Chr0178: DNA polymerase I [K02335; EC 2.7.7.7]
* C770_GR4Chr2220: DNA ligase, NAD-dependent [K01972; EC 6.5.1.2]
